EMBL GEMs Catelliglobosispora koreensis DSM 44566: Galactose metabolism
Organism: Catelliglobosispora koreensis DSM 44566
4 reactions and 2 genes.
The model file names no subsystems; reactions are grouped by the subsystem or pathway that their identifiers have in BiGG, VMH, KEGG or MetaCyc, so a group may be only a fragment of its pathway.

- Alpha-D-Galactose 1-phosphate + H+ + UTP <-> Diphosphate + UDPgalactose in the cytosol. Galactose 1 phosphate uridylyltransferase (EC 2.7.7.64), encoded by WP_020520346.1.
- H2O + Raffinose -> D-Galactose + Sucrose in the cytosol. Raffinose galactohydrolase (EC 3.2.1.22), encoded by WP_020521886.1.
- H2O + Tryptophanyl-beta-D-glucuronide -> D-Glucuronate + H+ + L-Tryptophan in the cytosol. Beta-glucuronidase (tryptophanyl), no gene assigned.
- L-Tryptophan + UDP-D-glucuronate <-> UDP + Tryptophanyl-beta-D-glucuronide in the cytosol. Glucuronosyltransferase (tryptophanyl), no gene assigned.